Ectoine biosynthesis in Pseudonocardia ammonioxydans

Class: Amine and polyamine biosynthesis. Proteins placed by automatic annotation (unreviewed entries).

Sub-pathway: L-ectoine from L-aspartate 4-semialdehyde
Step 1 of 3: diaminobutyrate--2-oxoglutarate transaminase (EC 2.6.1.76). Genes: SAMN05216207_1001392 (A0A1I4SEK8)
  L-2,4-diaminobutanoate + 2-oxoglutarate = L-aspartate 4-semialdehyde + L-glutamate [RHEA:11160]
Step 2 of 3: diaminobutyrate acetyltransferase (EC 2.3.1.178). Genes: ectA (SAMN05216207_1001393, A0A1I4SE82)
  L-2,4-diaminobutanoate + acetyl-CoA = (2S)-4-acetamido-2-aminobutanoate + CoA + H(+) [RHEA:16901]
Step 3 of 3: ectoine synthase (EC 4.2.1.108). Genes: ectC (SAMN05216207_1001391, A0A1I4SE58)
  (2S)-4-acetamido-2-aminobutanoate = L-ectoine + H2O [RHEA:17281]
